Carbohydrate-active enzymes of one genome, by CAZy family (locus or protein name [GenBank protein]).
Glycoside Hydrolases (GH) in 7 proteins; GlycosylTransferases (GT) in 15 proteins; Carbohydrate Esterases (CE) in 1 proteins; Carbohydrate-Binding Modules (CBM) in 3 proteins

GH3
  P7C87_04285 (NagZ) [WFD82251.1]
GH23+CBM50+CBM50
  P7C87_06470 [WFD82656.1]
GH31
  P7C87_06025 [WFD82573.1]
GH102
  P7C87_01045 [WFD83080.1]
GH103
  P7C87_02580 [WFD83363.1]
GHnc
  P7C87_04130 [WFD82221.1]
  P7C87_03920 (MltG) [WFD82180.1]
GT1
  P7C87_02935 [WFD83429.1]
GT4
  P7C87_01895 [WFD83235.1]
  P7C87_01875 [WFD83231.1]
  P7C87_01915 [WFD83239.1]
GT9
  P7C87_00260 (WaaC) [WFD82926.1]
  P7C87_04080 [WFD82211.1]
GT19
  P7C87_03860 (LpxB) [WFD82168.1]
GT28
  P7C87_06085 (MurG) [WFD82585.1]
GT30
  P7C87_00265 [WFD82927.1]
GT51
  P7C87_07065 [WFD82768.1]
GT104
  P7C87_02895 (EarP) [WFD83421.1]
GT119
  P7C87_06090 (FtsW) [WFD82586.1]
  P7C87_00780 (RodA) [WFD83028.1]
GT121
  P7C87_05770 [WFD82528.1]
GTnc
  P7C87_03475 [WFD83530.1]
CE11
  P7C87_06055 (LpxC) [WFD82579.1]
CBM50
  P7C87_01480 (LysM) [WFD83159.1]
  P7C87_04535 [WFD82299.1]

The entry described above is Taylorella equigenitalis CAPM-6345.